Pathway: Steroid degradation - Microbacterium oxydans
KEGG pathway moy00984
Organism: Microbacterium oxydans (Prokaryotes > Bacteria > Actinomycetota > Microbacterium)
The steps and any description are KEGG's general ones. This genome's genes are matched to them by orthology.
Class: Metabolism > Xenobiotics biodegradation and metabolism

Reactions:
  Cholesterol => Cholest-4-en-3-one. Cholesterol + Oxygen <=> Cholest-4-en-3-one + Hydrogen peroxide (R01459, EC 1.1.3.6). Catalysed by cholesterol oxidase: choD (CVS54_01790).
  3-[(3aS,4S,5R,7aS)-5-Hydroxy-7a-methyl-1-oxooctahydro-1H-inden-4-yl]-3-oxopropanoyl-CoA => Acetyl-CoA + (3aS,4S,5R,7aS)-5-Hydroxy-7a-methyl-1-oxooctahydro-1H-indene-4-carboxyl-CoA. 3-[(3aS,4S,5R,7aS)-5-Hydroxy-7a-methyl-1-oxooctahydro-1H-inden-4-yl]-3-oxopropanoyl-CoA + CoA <=> (3aS,4S,5R,7aS)-5-Hydroxy-7a-methyl-1-oxooctahydro-1H-indene-4-carboxyl-CoA + Acetyl-CoA (R13479, EC 2.3.1.16). Catalysed by acetyl-CoA acyltransferase: fadA (CVS54_01793), fadA5 (CVS54_03297).
  9-Carboxy-6-methyl-3,7-dioxononanoyl-CoA => Acetyl-CoA + 7-Carboxy-4-methyl-5-oxoheptanoyl-CoA. 9-Carboxy-6-methyl-3,7-dioxononanoyl-CoA + CoA <=> 7-Carboxy-4-methyl-5-oxoheptanoyl-CoA + Acetyl-CoA (R13483, EC 2.3.1.16). Catalysed by acetyl-CoA acyltransferase: fadA, fadA5.
  3,24-Dioxocholest-4-en-26-oyl-CoA => Propanoyl-CoA + 3-Oxochol-4-en-24-oyl-CoA. 3,24-Dioxocholest-4-en-26-oyl-CoA + CoA <=> 3-Oxochol-4-en-24-oyl-CoA + Propanoyl-CoA (R13467, EC 2.3.1.16). Catalysed by acetyl-CoA acyltransferase: fadA, fadA5.
  3,22-Dioxochol-4-en-24-oyl-CoA => Acetyl-CoA + 3-Oxopregnene-20-carboxyl-CoA. 3,22-Dioxochol-4-en-24-oyl-CoA + CoA <=> 3-Oxopregnene-20-carboxyl-CoA + Acetyl-CoA (R13471, EC 2.3.1.16). Catalysed by acetyl-CoA acyltransferase: fadA, fadA5.
